Glycerophospholipid metabolism in Fodinibius roseus

Class: Membrane lipid metabolism. Proteins placed by automatic annotation (unreviewed entries).

Member: glycerol-3-phosphate dehydrogenase [NAD(P)(+)] (EC 1.1.1.94); glycerol-3-phosphate dehydrogenase (NAD(+)) (EC 1.1.1.8). Genes: gpsA (SAMN05443144_11314, A0A1M5ECA9)
  sn-glycerol 3-phosphate + NAD(+) = dihydroxyacetone phosphate + NADH + H(+) [RHEA:11092]
  sn-glycerol 3-phosphate + NADP(+) = dihydroxyacetone phosphate + NADPH + H(+) [RHEA:11096]
